# Glycolysis / Gluconeogenesis - Rickettsia monacensis
KEGG pathway rmc00010
Organism: Rickettsia monacensis (Prokaryotes > Bacteria > Alphaproteobacteria > Rickettsia)
The steps and any description are KEGG's general ones. This genome's genes are matched to them by orthology.
Class: Metabolism > Carbohydrate metabolism

Glycolysis is the process of converting glucose into pyruvate and generating small amounts of ATP (energy) and NADH (reducing power). It is a central pathway that produces important precursor metabolites: six-carbon compounds of glucose-6P and fructose-6P and three-carbon compounds of glycerone-P, glyceraldehyde-3P, glycerate-3P, phosphoenolpyruvate, and pyruvate. Acetyl-CoA, another important precursor metabolite, is produced by oxidative decarboxylation of pyruvate. When the enzyme genes of this pathway are examined in completely sequenced genomes, the reaction steps of three-carbon compounds from glycerone-P to pyruvate form a conserved core module, which is found in almost all organisms and which sometimes contains operon structures in bacterial genomes. Gluconeogenesis is a synthesis pathway of glucose from noncarbohydrate precursors. It is essentially a reversal of glycolysis with minor variations of alternative paths.

## Pyruvate oxidation, pyruvate => acetyl-CoA (module M00307, complete in this genome)
1. Pyruvate + Thiamin diphosphate => 2-(alpha-Hydroxyethyl)thiamine diphosphate. Pyruvate + Thiamin diphosphate <=> 2-(alpha-Hydroxyethyl)thiamine diphosphate + CO2 (R00014, EC 1.2.4.1). Catalysed by pyruvate dehydrogenase E1 component subunit alpha: acoA (RMONA_04130); pyruvate dehydrogenase E1 component subunit beta: acoB (RMONA_04135).
2. 2-(alpha-Hydroxyethyl)thiamine diphosphate + Enzyme N6-(lipoyl)lysine <=> [Dihydrolipoyllysine-residue acetyltransferase] S-acetyldihydrolipoyllysine + Thiamin diphosphate (R03270, EC 1.2.4.1). Catalysed by pyruvate dehydrogenase E1 component subunit alpha: acoA; pyruvate dehydrogenase E1 component subunit beta: acoB.
3. [Dihydrolipoyllysine-residue acetyltransferase] S-acetyldihydrolipoyllysine <=> Acetyl-CoA + Enzyme N6-(dihydrolipoyl)lysine. Acetyl-CoA + Enzyme N6-(dihydrolipoyl)lysine <=> CoA + [Dihydrolipoyllysine-residue acetyltransferase] S-acetyldihydrolipoyllysine (R02569, EC 2.3.1.12). Catalysed by pyruvate dehydrogenase E2 component (dihydrolipoyllysine-residue acetyltransferase): pdhC (RMONA_06570).
  Alternative to steps 1-3: Pyruvate => Acetyl-CoA. Pyruvate + CoA + NAD+ <=> Acetyl-CoA + CO2 + NADH + H+ (R00209, EC 1.2.1.104). Catalysed by pyruvate dehydrogenase E1 component subunit alpha: acoA; pyruvate dehydrogenase E1 component subunit beta: acoB; dihydrolipoyl dehydrogenase: lpd3 (RMONA_04915), lpd (RMONA_01070); pyruvate dehydrogenase E2 component (dihydrolipoyllysine-residue acetyltransferase): pdhC.
4. Enzyme N6-(dihydrolipoyl)lysine <=> Enzyme N6-(lipoyl)lysine. Enzyme N6-(dihydrolipoyl)lysine + NAD+ <=> Enzyme N6-(lipoyl)lysine + NADH + H+ (R07618, EC 1.8.1.4). Catalysed by dihydrolipoyl dehydrogenase: lpd3, lpd.

## Further reactions
  Pyruvate <=> Phosphoenolpyruvate. ATP + Pyruvate + Orthophosphate <=> AMP + Phosphoenolpyruvate + Diphosphate (R00206, EC 2.7.9.1). Catalysed by pyruvate, orthophosphate dikinase: ppdK (RMONA_06675).

## Modules complete in this genome
  Pyruvate oxidation, pyruvate => acetyl-CoA (M00307)
